# Cell cycle organisation > mitosis and meiosis > chromosome segregation > kinetochore proteins > NDC80 outer kinetochore complex > component MUN/SPC24

Organism: Oryza sativa ssp. indica
Source: MapMan bin assignment (PLAZA 5.0)

Genes assigned to this bin (1):
- OsR498G0408650500.01

Identifier: 13.3.2.3.2.4
Parent bin: Cell cycle organisation > mitosis and meiosis > chromosome segregation > kinetochore proteins > NDC80 outer kinetochore complex
